A KEGG organism pathway
Organism: Paraperibacillus esterisolvens (Prokaryotes > Bacteria > Bacilli > Paraperibacillus)
The steps and any description are KEGG's general ones. This genome's genes are matched to them by orthology.
Only part of this genome's gene assignments is listed here.

Reactions
- Glycine <=> L-Serine. 5,10-Methylenetetrahydrofolate + Glycine + H2O <=> Tetrahydrofolate + L-Serine (R00945, EC 2.1.2.1). Catalysed by glycine hydroxymethyltransferase: glyA (V1501_20405).

This pathway is Cyanoamino acid metabolism - Paraperibacillus esterisolvens.
KEGG pathway pest00460
Class: Metabolism > Metabolism of other amino acids
